# Sulfur metabolism - Pseudoalteromonas spongiae
KEGG pathway pspo00920
Organism: Pseudoalteromonas spongiae (Prokaryotes > Bacteria > other Gammaproteobacteria > Pseudoalteromonas)
Genes are placed on KEGG's reference pathway by orthology. The organism may not use every step.
Class: Metabolism > Energy metabolism

[Assimilatory sulfate reduction, sulfate => H2S (module M00176, complete in this genome)]
(1) Sulfate <=> Adenylyl sulfate. ATP + Sulfate <=> Diphosphate + Adenylyl sulfate (R00529, EC 2.7.7.4). Catalysed by sulfate adenylyltransferase subunit 1: cysN (PSPO_a3098); sulfate adenylyltransferase subunit 2: cysD (PSPO_a3097).
(2) Adenylyl sulfate => 3'-Phosphoadenylyl sulfate. ATP + Adenylyl sulfate <=> ADP + 3'-Phosphoadenylyl sulfate (R00509, EC 2.7.1.25). Catalysed by adenylylsulfate kinase: cysC (PSPO_a3100).
(3) 3'-Phosphoadenylyl sulfate => Sulfite. Thioredoxin + 3'-Phosphoadenylyl sulfate <=> Thioredoxin disulfide + Sulfite + Adenosine 3',5'-bisphosphate (R02021, EC 1.8.4.8). Catalysed by phosphoadenosine phosphosulfate reductase: cysH (PSPO_a0168).
(4) Sulfite <=> Hydrogen sulfide. Hydrogen sulfide + 3 NADP+ + 3 H2O <=> Sulfite + 3 NADPH + 3 H+ (R00858, EC 1.8.1.2). Catalysed by sulfite reductase (NADPH) flavoprotein alpha-component: cysJ (PSPO_b0731), cysJ (PSPO_a0170); sulfite reductase (NADPH) hemoprotein beta-component: cysI (PSPO_a0169).

[Cysteine biosynthesis, serine => cysteine (module M00021, complete in this genome)]
(1) L-Serine => O-Acetyl-L-serine. L-Serine + Acetyl-CoA <=> O-Acetyl-L-serine + CoA (R00586, EC 2.3.1.30). Catalysed by serine O-acetyltransferase: cysE (PSPO_a2515).
(2) O-Acetyl-L-serine + Hydrogen sulfide => L-Cysteine. O-Acetyl-L-serine + Hydrogen sulfide <=> L-Cysteine + Acetate (R00897, EC 2.5.1.47). Catalysed by cysteine synthase: cysK (PSPO_b1290), cysK (PSPO_a1840).

[Further reactions]
Sulfate <=> Adenylyl sulfate. ADP + Sulfate <=> Orthophosphate + Adenylyl sulfate (R00530, EC 2.7.7.5). Catalysed by sulfate adenylyltransferase (ADP) / ATP adenylyltransferase: PSPO_a1127.
3'-Phosphoadenylyl sulfate => Adenylyl sulfate. 3'-Phosphoadenylyl sulfate + H2O <=> Adenylyl sulfate + Orthophosphate (R00508, EC 3.1.3.7). Catalysed by 3'(2'), 5'-bisphosphate nucleotidase: cysQ (PSPO_a0212).
O-Succinyl-L-homoserine + Hydrogen sulfide => Succinate + L-Homocysteine. O-Succinyl-L-homoserine + Hydrogen sulfide <=> L-Homocysteine + Succinate (R01288, EC 2.5.1.48). Catalysed by cystathionine gamma-synthase: metB (PSPO_a2850).
Thiosulfate => Sulfite. Thiosulfate + Cyanide ion <=> Sulfite + Thiocyanate (R01931, EC 2.8.1.1). Catalysed by thiosulfate/3-mercaptopyruvate sulfurtransferase: sseA (PSPO_a2706); thiosulfate sulfurtransferase: glpE (PSPO_a0744).
L-Homoserine => O-Succinyl-L-homoserine. Succinyl-CoA + L-Homoserine <=> CoA + O-Succinyl-L-homoserine (R01777, EC 2.3.1.46). Catalysed by homoserine O-acetyltransferase/O-succinyltransferase: metX (PSPO_b0102); homoserine O-succinyltransferase/O-acetyltransferase: metA (PSPO_a2529).

[Modules complete in this genome]
Cysteine biosynthesis, serine => cysteine (M00021)
Assimilatory sulfate reduction, sulfate => H2S (M00176)
